Organism: Durio zibethinus
Source: MapMan bin assignment (PLAZA 5.0)

Genes assigned to this bin (9):
Duzib116G0021, Duzib151G1135, Duzib151G1156, Duzib168G1219, Duzib168G1299, Duzib192G0482, Duzib235G1050, Duzib268G0020, Duzib268G0937

MapMan bin: Protein modification > phosphorylation > TKL protein kinase superfamily > LRR-VIII protein kinase families > protein kinase (LRR-VIII-1)
Identifier: 18.4.1.8.1
Parent bin: Protein modification > phosphorylation > TKL protein kinase superfamily > LRR-VIII protein kinase families
